S-adenosyl-L-methionine biosynthesis in Nilaparvata lugens

Class: Amino-acid biosynthesis. Proteins placed by automatic annotation (unreviewed entries).

Sub-pathway: S-adenosyl-L-methionine from L-methionine
Step 1 of 1: methionine adenosyltransferase (EC 2.5.1.6). Genes: A0A1S6KZP9
  L-methionine + ATP + H2O = S-adenosyl-L-methionine + phosphate + diphosphate [RHEA:21080]

Not placed at a step:
Other members. Genes: A0A1S6KZQ7, A0A1S6KZU8
